Organism: Streptomyces diastatochromogenes. Proteins placed by automatic annotation (unreviewed entries).

Sub-pathway: UMP from uracil
Step 1 of 1: uracil phosphoribosyltransferase (EC 2.4.2.9). Genes: upp (BEK98_23800, A0A233SC44)
  UMP + diphosphate = 5-phospho-alpha-D-ribose 1-diphosphate + uracil [RHEA:13017]

Pathway: UMP biosynthesis via salvage pathway (pyrimidine metabolism) in Streptomyces diastatochromogenes.
